Reactions with no subsystem in Saccharomyces eubayanus (part 16 of 20)
Subsystem of ecModel (Yeast-Species-GEMs, ec_Saccharomyces_eubayanus_GEM), a genome-scale metabolic model of Saccharomyces eubayanus. It holds 3516 reactions and 650 genes.

- myristate [cytoplasm] → myristate [endoplasmic reticulum membrane]. myristate transport, cytoplasm-ER membrane, no gene assigned.
- myristate [endoplasmic reticulum membrane] → myristate [lipid particle]. myristate transport, ER membrane-lipid particle, no gene assigned.
- myristate [lipid particle] → myristate [endoplasmic reticulum membrane]. myristate transport, ER membrane-lipid particle (reversible), no gene assigned.
- myristate [endoplasmic reticulum membrane] → myristate [cytoplasm]. myristate transport, cytoplasm-ER membrane (reversible), no gene assigned.
- myristate [cytoplasm] → myristate [extracellular]. myristate (n-C14:0) transport (reversible), no gene assigned.
- myristate [extracellular] → myristate [cytoplasm]. myristate (n-C14:0) transport, no gene assigned.
- palmitate [cytoplasm] → palmitate [peroxisome]. fatty acid transport, encoded by A0A0L8RFD6_SACEU and A0A0L8RAG0_SACEU.
- palmitate [peroxisome] → palmitate [cytoplasm]. fatty acid transport (reversible), encoded by A0A0L8RFD6_SACEU and A0A0L8RAG0_SACEU.
- palmitate [cytoplasm] → palmitate [endoplasmic reticulum membrane]. palmitate transport, cytoplasm-ER membrane, no gene assigned.
- palmitate [endoplasmic reticulum membrane] → palmitate [cytoplasm]. palmitate transport, cytoplasm-ER membrane (reversible), no gene assigned.
- palmitate [cytoplasm] → palmitate [lipid particle]. hexadecanoate (n-C16:0) transport, cytoplasm-lipid particle, no gene assigned.
- palmitate [lipid particle] → palmitate [cytoplasm]. hexadecanoate (n-C16:0) transport, cytoplasm-lipid particle (reversible), no gene assigned.
- palmitate [cytoplasm] → palmitate [extracellular]. hexadecanoate (n-C16:0) transport (reversible), no gene assigned.
- palmitate [extracellular] → palmitate [cytoplasm]. hexadecanoate (n-C16:0) transport, no gene assigned.
- palmitate [cytoplasm] → palmitate [cell envelope]. palmitate transport, cell envelope-cytoplasm (reversible), no gene assigned.
- palmitate [cell envelope] → palmitate [cytoplasm]. palmitate transport, cell envelope-cytoplasm, no gene assigned.
- palmitate [cytoplasm] → palmitate [mitochondrial membrane]. palmitate transport, mitochondrial membrane-cytoplasm (reversible), no gene assigned.
- palmitate [mitochondrial membrane] → palmitate [cytoplasm]. palmitate transport, mitochondrial membrane-cytoplasm, no gene assigned.
- octanoate [cytoplasm] → octanoate [peroxisome]. fatty acid transport, no gene assigned.
- octanoate [peroxisome] → octanoate [cytoplasm]. fatty acid transport (reversible), no gene assigned.
- octanoate [cytoplasm] → octanoate [extracellular]. octanoate (n-C8:0) transport (reversible), no gene assigned.
- octanoate [extracellular] → octanoate [cytoplasm]. octanoate (n-C8:0) transport, no gene assigned.
- glycerol 3-phosphate [cytoplasm] → glycerol 3-phosphate [mitochondrion]. glycerol-3-phosphate shuttle, no gene assigned.
- glycerol 3-phosphate [mitochondrion] → glycerol 3-phosphate [mitochondrial membrane]. glycerol 3-phosphate transport, mitochondrion-mitochondrial membrane, no gene assigned.
- glycerol 3-phosphate [mitochondrial membrane] → glycerol 3-phosphate [mitochondrion]. glycerol 3-phosphate transport, mitochondrion-mitochondrial membrane (reversible), no gene assigned.
- glycerol 3-phosphate [mitochondrion] → glycerol 3-phosphate [cytoplasm]. glycerol-3-phosphate shuttle (reversible), no gene assigned.
- glycerol 3-phosphate [cytoplasm] → glycerol 3-phosphate [endoplasmic reticulum membrane]. glycerol 3-phosphate transport, cytoplasm-ER membrane, no gene assigned.
- glycerol 3-phosphate [endoplasmic reticulum membrane] → glycerol 3-phosphate [cytoplasm]. glycerol 3-phosphate transport, cytoplasm-ER membrane (reversible), no gene assigned.
- glycerol 3-phosphate [cytoplasm] → glycerol 3-phosphate [lipid particle]. glycerol 3-phosphate transport, cytoplasm-lipid particle, no gene assigned.
- glycerol 3-phosphate [lipid particle] → glycerol 3-phosphate [cytoplasm]. glycerol 3-phosphate transport, cytoplasm-lipid particle (reversible), no gene assigned.
- 3-hydroxy-3-methylglutaryl-CoA [cytoplasm] → 3-hydroxy-3-methylglutaryl-CoA [mitochondrion]. hydroxymethylglutaryl-CoA transport, no gene assigned.
- 3-hydroxy-3-methylglutaryl-CoA [mitochondrion] → 3-hydroxy-3-methylglutaryl-CoA [cytoplasm]. hydroxymethylglutaryl-CoA transport (reversible), no gene assigned.
- hypoxanthine [extracellular] → hypoxanthine [cytoplasm]. hypoxanthine transport, no gene assigned.
- hypoxanthine [cytoplasm] → hypoxanthine [extracellular]. hypoxanthine transport (reversible), no gene assigned.
- indol-3-ylacetaldehyde [cytoplasm] → indol-3-ylacetaldehyde [mitochondrion]. indole-3-acetaldehyde transport, no gene assigned.
- indol-3-ylacetaldehyde [mitochondrion] → indol-3-ylacetaldehyde [cytoplasm]. indole-3-acetaldehyde transport (reversible), no gene assigned.
- indol-3-ylacetaldehyde [cytoplasm] → indol-3-ylacetaldehyde [extracellular]. indole-3-acetaldehyde transport, no gene assigned.
- indol-3-ylacetaldehyde [extracellular] → indol-3-ylacetaldehyde [cytoplasm]. indole-3-acetaldehyde transport (reversible), no gene assigned.
- H2O + indol-3-ylacetaldehyde + NAD → 2 H+ + indole-3-acetate + NADH in the cytoplasm. Indole-3-acetaldehyde:NAD+ oxidoreductase (EC 1.2.1.3), encoded by A0A0L8RDC9_SACEU. NOTES: added after new annotation (PR #142)
- indole-3-acetate [cytoplasm] → indole-3-acetate [mitochondrion]. indole-3-acetate transport, no gene assigned.
- indole-3-acetate [mitochondrion] → indole-3-acetate [cytoplasm]. indole-3-acetate transport (reversible), no gene assigned.
- ammonium + indole-3-acetate → H2O + (Indol-3-yl)acetamide in the cytoplasm. Indole-3-acetamide amidohydrolase (reversible) (EC 3.5.1.4), encoded by Saccharomyces_eubayanus@Seq_2450. NOTES: added after new annotation (PR #142)
- H2O + (Indol-3-yl)acetamide → ammonium + indole-3-acetate in the cytoplasm. Indole-3-acetamide amidohydrolase (EC 3.5.1.4), encoded by Saccharomyces_eubayanus@Seq_2450. NOTES: added after new annotation (PR #142)
- isoamylol [cytoplasm] → isoamylol [extracellular]. isoamyl alcohol transport, no gene assigned.
- isoamylol [extracellular] → isoamylol [cytoplasm]. isoamyl alcohol transport (reversible), no gene assigned.
- isoamylol [cytoplasm] → isoamylol [mitochondrion]. isoamyl alcohol transport, no gene assigned.
- isoamylol [mitochondrion] → isoamylol [cytoplasm]. isoamyl alcohol transport (reversible), no gene assigned.
- isobutanol [cytoplasm] → isobutanol [extracellular]. isobutyl alcohol transport, no gene assigned.
- isobutanol [extracellular] → isobutanol [cytoplasm]. isobutyl alcohol transport (reversible), no gene assigned.
- isobutanol [cytoplasm] → isobutanol [mitochondrion]. isobutyl alcohol transport, no gene assigned.
- isobutanol [mitochondrion] → isobutanol [cytoplasm]. isobutyl alcohol transport (reversible), no gene assigned.
- L-arabinitol [extracellular] → L-arabinitol [cytoplasm]. L-arabinitol transport, no gene assigned.
- L-arabinitol + NAD → H+ + NADH + L-xylulose in the cytoplasm. L-arabinitol:NAD+ 4-oxidoreductase (L-xylulose-forming) (EC 1.1.1.12), no gene assigned. NOTES: added after the Biolog update (PR #149); rhea:16381;D-arabinose_C Source
- L-arabinitol [cytoplasm] → L-arabinitol [extracellular]. L-arabinitol transport (reversible), no gene assigned.
- L-arabinose [extracellular] → L-arabinose [cytoplasm]. L-arabinoase transport, encoded by Saccharomyces_eubayanus@Seq_1250 or A0A0L8REI9_SACEU or Saccharomyces_eubayanus@Seq_1544 or A0A0L8RKY6_SACEU or A0A0L8RJZ8_SACEU or A0A0L8RJZ8_SACEU or Saccharomyces_eubayanus@Seq_2475 or A0A0L8RIK4_SACEU or A0A0L8RPF3_SACEU or A0A0L8RDZ5_SACEU or A0A0L8RPF3_SACEU or A0A0L8RIA4_SACEU or Saccharomyces_eubayanus@Seq_3765 or Saccharomyces_eubayanus@Seq_4101.
- L-arabinose [cytoplasm] → L-arabinose [extracellular]. L-arabinoase transport (reversible), encoded by Saccharomyces_eubayanus@Seq_1250 or A0A0L8REI9_SACEU or Saccharomyces_eubayanus@Seq_1544 or A0A0L8RKY6_SACEU or A0A0L8RJZ8_SACEU or A0A0L8RJZ8_SACEU or Saccharomyces_eubayanus@Seq_2475 or A0A0L8RIK4_SACEU or A0A0L8RPF3_SACEU or A0A0L8RDZ5_SACEU or A0A0L8RPF3_SACEU or A0A0L8RIA4_SACEU or Saccharomyces_eubayanus@Seq_3765 or Saccharomyces_eubayanus@Seq_4101.
- erythro-4-hydroxy-L-glutamic acid [cytoplasm] → erythro-4-hydroxy-L-glutamic acid [mitochondrion]. L-erythro-4-hydroxyglutamate transport, no gene assigned.
- erythro-4-hydroxy-L-glutamic acid [mitochondrion] → erythro-4-hydroxy-L-glutamic acid [cytoplasm]. L-erythro-4-hydroxyglutamate transport (reversible), no gene assigned.
- erythro-4-hydroxy-L-glutamic acid [cytoplasm] → erythro-4-hydroxy-L-glutamic acid [peroxisome]. L-erythro-4-hydroxyglutamate transport, no gene assigned.
- erythro-4-hydroxy-L-glutamic acid [peroxisome] → erythro-4-hydroxy-L-glutamic acid [cytoplasm]. L-erythro-4-hydroxyglutamate transport (reversible), no gene assigned.
- L-glutamic 5-semialdehyde → 1-pyrroline-5-carboxylate + H+ + H2O in the cytoplasm. L-glutamate 5-semialdehyde dehydratase, no gene assigned.
- 1-pyrroline-5-carboxylate + 2 H+ + NADPH → L-proline + NADP(+) in the cytoplasm. pyrroline-5-carboxylate reductase (EC 1.5.1.2), no gene assigned. NOTES: added after Gapfilling;
- 1-pyrroline-5-carboxylate + H+ + H2O → L-glutamic 5-semialdehyde in the cytoplasm. L-glutamate 5-semialdehyde dehydratase (reversible), no gene assigned.
- L-homoserine [extracellular] → L-homoserine [cytoplasm]. L-homoserine transport, no gene assigned.
- L-homoserine [cytoplasm] → L-homoserine [extracellular]. L-homoserine transport (reversible), no gene assigned.
- L-glucitol [extracellular] → L-glucitol [cytoplasm]. L-sorbitol transport, encoded by Saccharomyces_eubayanus@Seq_1250 or A0A0L8REI9_SACEU or Saccharomyces_eubayanus@Seq_1544 or A0A0L8RKY6_SACEU or A0A0L8RJZ8_SACEU or A0A0L8RJZ8_SACEU or Saccharomyces_eubayanus@Seq_2475 or A0A0L8RIK4_SACEU or A0A0L8RPF3_SACEU or A0A0L8RDZ5_SACEU or A0A0L8RPF3_SACEU or A0A0L8RIA4_SACEU or Saccharomyces_eubayanus@Seq_3765 or Saccharomyces_eubayanus@Seq_4101.
- L-glucitol [cytoplasm] → L-glucitol [extracellular]. L-sorbitol transport (reversible), encoded by Saccharomyces_eubayanus@Seq_1250 or A0A0L8REI9_SACEU or Saccharomyces_eubayanus@Seq_1544 or A0A0L8RKY6_SACEU or A0A0L8RJZ8_SACEU or A0A0L8RJZ8_SACEU or Saccharomyces_eubayanus@Seq_2475 or A0A0L8RIK4_SACEU or A0A0L8RPF3_SACEU or A0A0L8RDZ5_SACEU or A0A0L8RPF3_SACEU or A0A0L8RIA4_SACEU or Saccharomyces_eubayanus@Seq_3765 or Saccharomyces_eubayanus@Seq_4101.
- L-sorbose [extracellular] → L-sorbose [cytoplasm]. L-sorbose transport, encoded by Saccharomyces_eubayanus@Seq_1250 or A0A0L8REI9_SACEU or Saccharomyces_eubayanus@Seq_1544 or A0A0L8RKY6_SACEU or A0A0L8RJZ8_SACEU or A0A0L8RJZ8_SACEU or Saccharomyces_eubayanus@Seq_2475 or A0A0L8RIK4_SACEU or A0A0L8RPF3_SACEU or A0A0L8RDZ5_SACEU or A0A0L8RPF3_SACEU or A0A0L8RIA4_SACEU or Saccharomyces_eubayanus@Seq_3765 or Saccharomyces_eubayanus@Seq_4101.
- L-sorbose [cytoplasm] → L-sorbose [extracellular]. L-sorbose transport (reversible), encoded by Saccharomyces_eubayanus@Seq_1250 or A0A0L8REI9_SACEU or Saccharomyces_eubayanus@Seq_1544 or A0A0L8RKY6_SACEU or A0A0L8RJZ8_SACEU or A0A0L8RJZ8_SACEU or Saccharomyces_eubayanus@Seq_2475 or A0A0L8RIK4_SACEU or A0A0L8RPF3_SACEU or A0A0L8RDZ5_SACEU or A0A0L8RPF3_SACEU or A0A0L8RIA4_SACEU or Saccharomyces_eubayanus@Seq_3765 or Saccharomyces_eubayanus@Seq_4101.
- H+ + L-sorbose + NADH → NAD + L-iditol in the cytoplasm. D-Iditol:NAD+ 2-oxidoreductase (reversible) (EC 1.1.1.14), encoded by A0A0L8RHV1_SACEU. NOTES: added after new annotation (PR #142)
- NAD + L-iditol → H+ + L-sorbose + NADH in the cytoplasm. D-Iditol:NAD+ 2-oxidoreductase (EC 1.1.1.14), encoded by A0A0L8RHV1_SACEU. NOTES: added after new annotation (PR #142)
- mannan [cytoplasm] → mannan [endoplasmic reticulum]. mannan transport, no gene assigned.
- mannan [endoplasmic reticulum] → mannan [cytoplasm]. mannan transport (reversible), no gene assigned.
- mannosylinositol phosphorylceramide A (C24) [Golgi] → mannosylinositol phosphorylceramide A (C24) [endoplasmic reticulum]. MIPC transport, no gene assigned.
- mannosylinositol phosphorylceramide A (C24) [endoplasmic reticulum] → mannosylinositol phosphorylceramide A (C24) [Golgi]. MIPC transport (reversible), no gene assigned.
- mannosylinositol phosphorylceramide B (C24) [Golgi] → mannosylinositol phosphorylceramide B (C24) [endoplasmic reticulum]. MIPC transport, no gene assigned.
- mannosylinositol phosphorylceramide B (C24) [endoplasmic reticulum] → mannosylinositol phosphorylceramide B (C24) [Golgi]. MIPC transport (reversible), no gene assigned.
- mannosylinositol phosphorylceramide B' (C24) [Golgi] → mannosylinositol phosphorylceramide B' (C24) [endoplasmic reticulum]. MIPC transport, no gene assigned.
- mannosylinositol phosphorylceramide B' (C24) [endoplasmic reticulum] → mannosylinositol phosphorylceramide B' (C24) [Golgi]. MIPC transport (reversible), no gene assigned.
- mannosylinositol phosphorylceramide C (C24) [Golgi] → mannosylinositol phosphorylceramide C (C24) [endoplasmic reticulum]. MIPC transport, no gene assigned.
- mannosylinositol phosphorylceramide C (C24) [endoplasmic reticulum] → mannosylinositol phosphorylceramide C (C24) [Golgi]. MIPC transport (reversible), no gene assigned.
- mannosylinositol phosphorylceramide D (C24) [Golgi] → mannosylinositol phosphorylceramide D (C24) [endoplasmic reticulum]. MIPC transport, no gene assigned.
- mannosylinositol phosphorylceramide D (C24) [endoplasmic reticulum] → mannosylinositol phosphorylceramide D (C24) [Golgi]. MIPC transport (reversible), no gene assigned.
- mannosylinositol phosphorylceramide A (C26) [Golgi] → mannosylinositol phosphorylceramide A (C26) [endoplasmic reticulum]. MIPC transport, no gene assigned.
- mannosylinositol phosphorylceramide A (C26) [endoplasmic reticulum] → mannosylinositol phosphorylceramide A (C26) [Golgi]. MIPC transport (reversible), no gene assigned.
- mannosylinositol phosphorylceramide B (C26) [Golgi] → mannosylinositol phosphorylceramide B (C26) [endoplasmic reticulum]. MIPC transport, no gene assigned.
- mannosylinositol phosphorylceramide B (C26) [endoplasmic reticulum] → mannosylinositol phosphorylceramide B (C26) [Golgi]. MIPC transport (reversible), no gene assigned.
- mannosylinositol phosphorylceramide B' (C26) [Golgi] → mannosylinositol phosphorylceramide B' (C26) [endoplasmic reticulum]. MIPC transport, no gene assigned.
- mannosylinositol phosphorylceramide B' (C26) [endoplasmic reticulum] → mannosylinositol phosphorylceramide B' (C26) [Golgi]. MIPC transport (reversible), no gene assigned.
- mannosylinositol phosphorylceramide C (C26) [Golgi] → mannosylinositol phosphorylceramide C (C26) [endoplasmic reticulum]. MIPC transport, no gene assigned.
- mannosylinositol phosphorylceramide C (C26) [endoplasmic reticulum] → mannosylinositol phosphorylceramide C (C26) [Golgi]. MIPC transport (reversible), no gene assigned.
- mannosylinositol phosphorylceramide D (C26) [Golgi] → mannosylinositol phosphorylceramide D (C26) [endoplasmic reticulum]. MIPC transport, no gene assigned.
- mannosylinositol phosphorylceramide D (C26) [endoplasmic reticulum] → mannosylinositol phosphorylceramide D (C26) [Golgi]. MIPC transport (reversible), no gene assigned.
- palmitoyl-CoA [cytoplasm] → palmitoyl-CoA [endoplasmic reticulum]. palmitoyl-CoA transport, no gene assigned.
- palmitoyl-CoA [endoplasmic reticulum] → palmitoyl-CoA [cytoplasm]. palmitoyl-CoA transport (reversible), no gene assigned.
- palmitoyl-CoA [cytoplasm] → palmitoyl-CoA [endoplasmic reticulum membrane]. palmitoyl-CoA transport, cytoplasm-ER membrane, no gene assigned.
- palmitoyl-CoA [endoplasmic reticulum membrane] → palmitoyl-CoA [cytoplasm]. palmitoyl-CoA transport, cytoplasm-ER membrane (reversible), no gene assigned.
- palmitoyl-CoA [cytoplasm] → palmitoyl-CoA [lipid particle]. palmitoyl-CoA transport, cytoplasm-lipid particle, no gene assigned.
- palmitoyl-CoA [lipid particle] → palmitoyl-CoA [cytoplasm]. palmitoyl-CoA transport, cytoplasm-lipid particle (reversible), no gene assigned.
- phenylacetaldehyde [cytoplasm] → phenylacetaldehyde [extracellular]. phenylacetaldehyde transport, no gene assigned.
- phenylacetaldehyde [extracellular] → phenylacetaldehyde [cytoplasm]. phenylacetaldehyde transport (reversible), no gene assigned.
- phenylacetaldehyde [cytoplasm] → phenylacetaldehyde [mitochondrion]. phenylacetaldehyde transport, no gene assigned.
- phenylacetaldehyde [mitochondrion] → phenylacetaldehyde [cytoplasm]. phenylacetaldehyde transport (reversible), no gene assigned.
- protoporphyrinogen [cytoplasm] → protoporphyrinogen [mitochondrion]. protoporphyrinogen IX transport, no gene assigned.
- protoporphyrinogen [mitochondrion] → protoporphyrinogen [cytoplasm]. protoporphyrinogen IX transport (reversible), no gene assigned.
- PRPP [cytoplasm] → PRPP [mitochondrion]. PRPP transport, no gene assigned.
- PRPP [mitochondrion] → PRPP [cytoplasm]. PRPP transport (reversible), no gene assigned.
- ATP + pyridoxamine → ADP + H+ + pyridoxamine 5'-phosphate in the cytoplasm. pyridoxamine kinase, no gene assigned.
- H2O + pyridoxamine 5'-phosphate → phosphate + pyridoxamine in the cytoplasm. pyridoxamine phosphatase, no gene assigned.
- squalene [cytoplasm] → squalene [endoplasmic reticulum]. squalene transport, no gene assigned.
- squalene [endoplasmic reticulum] → squalene [cytoplasm]. squalene transport (reversible), no gene assigned.
- (S)-2,3-epoxysqualene [endoplasmic reticulum] → (S)-2,3-epoxysqualene [cytoplasm]. squalene-2,3-epoxide transport, no gene assigned.
- (S)-2,3-epoxysqualene [cytoplasm] → (S)-2,3-epoxysqualene [endoplasmic reticulum]. squalene-2,3-epoxide transport (reversible), no gene assigned.
- ATP + thymidine → ADP + dTMP + H+ in the cytoplasm. thymidine kinase (ATP:thymidine), no gene assigned.
- thymidine [extracellular] → thymidine [cytoplasm]. thymidine transport, no gene assigned.
- thymidine [cytoplasm] → thymidine [extracellular]. thymidine transport (reversible), no gene assigned.
- tryptophol [cytoplasm] → tryptophol [extracellular]. tryptophol transport, no gene assigned.
- tryptophol [extracellular] → tryptophol [cytoplasm]. tryptophol transport (reversible), no gene assigned.
- tryptophol [cytoplasm] → tryptophol [mitochondrion]. tryptophol transport, no gene assigned.
- tryptophol [mitochondrion] → tryptophol [cytoplasm]. tryptophol transport (reversible), no gene assigned.
- 9H-xanthine [extracellular] → 9H-xanthine [cytoplasm]. xanthine transport, no gene assigned.
- 9H-xanthine [cytoplasm] → 9H-xanthine [extracellular]. xanthine transport (reversible), no gene assigned.
- 14-demethyllanosterol [extracellular] → 14-demethyllanosterol [cytoplasm]. 14-demethyllanosterol transport, no gene assigned.
- 14-demethyllanosterol [cytoplasm] → 14-demethyllanosterol [extracellular]. 14-demethyllanosterol transport (reversible), no gene assigned.
- butyrate [extracellular] → butyrate [cytoplasm]. butyrate (n-C4:0) transport, encoded by A0A0L8RCH2_SACEU or A0A0L8RH59_SACEU.
- butyrate [cytoplasm] → butyrate [peroxisome]. butyrate (n-C4:0) transport, cytoplasm-peroxisome, no gene assigned.
- butyrate [peroxisome] → butyrate [cytoplasm]. butyrate (n-C4:0) transport, cytoplasm-peroxisome (reversible), no gene assigned.
- butyrate [cytoplasm] → butyrate [extracellular]. butyrate (n-C4:0) transport (reversible), encoded by A0A0L8RCH2_SACEU or A0A0L8RH59_SACEU.
- hexanoate [extracellular] → hexanoate [cytoplasm]. hexanoate (n-C6:0) transport, encoded by A0A0L8RCH2_SACEU or A0A0L8RH59_SACEU.
- hexanoate [cytoplasm] → hexanoate [peroxisome]. hexanoate (n-C6:0) transport, cytoplasm-peroxisome, no gene assigned.
- hexanoate [peroxisome] → hexanoate [cytoplasm]. hexanoate (n-C6:0) transport, cytoplasm-peroxisome (reversible), no gene assigned.
- hexanoate [cytoplasm] → hexanoate [extracellular]. hexanoate (n-C6:0) transport (reversible), encoded by A0A0L8RCH2_SACEU or A0A0L8RH59_SACEU.
- 1-acylglycerophosphocholine (16:0) + palmitoleoyl-CoA(4-) → phosphatidylcholine (1-16:0, 2-16:1) + CoA in the mitochondrial membrane. lysoPC acyltransferase (1-16:0, 2-16:1), mitochondrial membrane, no gene assigned.
- phosphatidylcholine (1-16:0, 2-16:1) [mitochondrial membrane] → phosphatidylcholine (1-16:0, 2-16:1) [endoplasmic reticulum membrane]. phosphatidylcholine (1-16:0, 2-16:1) transport, ER membrane-mitochondrial membrane (reversible), no gene assigned.
- phosphatidylcholine (1-16:0, 2-16:1) [endoplasmic reticulum membrane] → phosphatidylcholine (1-16:0, 2-16:1) [lipid particle]. phosphatidylcholine (1-16:0, 2-16:1) transport, ER membrane-lipid particle, no gene assigned.
- phosphatidylcholine (1-16:0, 2-16:1) [lipid particle] → phosphatidylcholine (1-16:0, 2-16:1) [endoplasmic reticulum membrane]. phosphatidylcholine (1-16:0, 2-16:1) transport, ER membrane-lipid particle (reversible), no gene assigned.
- phosphatidylcholine (1-16:0, 2-16:1) [endoplasmic reticulum membrane] → phosphatidylcholine (1-16:0, 2-16:1) [mitochondrial membrane]. phosphatidylcholine (1-16:0, 2-16:1) transport, ER membrane-mitochondrial membrane, no gene assigned.
- phosphatidylcholine (1-16:0, 2-16:1) [endoplasmic reticulum membrane] → phosphatidylcholine (1-16:0, 2-16:1) [cell envelope]. phosphatidylcholine (1-16:0, 2-16:1) transport, ER membrane-cell envelope, no gene assigned.
- phosphatidylcholine (1-16:0, 2-16:1) [cell envelope] → phosphatidylcholine (1-16:0, 2-16:1) [endoplasmic reticulum membrane]. phosphatidylcholine (1-16:0, 2-16:1) transport, ER membrane-cell envelope (reversible), no gene assigned.
- 1-acylglycerophosphocholine (16:0) + oleoyl-CoA → phosphatidylcholine (1-16:0, 2-18:1) + CoA in the mitochondrial membrane. lysoPC acyltransferase (1-16:0, 2-18:1), mitochondrial membrane, no gene assigned.
- phosphatidylcholine (1-16:0, 2-18:1) [mitochondrial membrane] → phosphatidylcholine (1-16:0, 2-18:1) [endoplasmic reticulum membrane]. phosphatidylcholine (1-16:0, 2-18:1) transport, ER membrane-mitochondrial membrane (reversible), no gene assigned.
- phosphatidylcholine (1-16:0, 2-18:1) [endoplasmic reticulum membrane] → phosphatidylcholine (1-16:0, 2-18:1) [lipid particle]. phosphatidylcholine (1-16:0, 2-18:1) transport, ER membrane-lipid particle, no gene assigned.
- phosphatidylcholine (1-16:0, 2-18:1) [lipid particle] → phosphatidylcholine (1-16:0, 2-18:1) [endoplasmic reticulum membrane]. phosphatidylcholine (1-16:0, 2-18:1) transport, ER membrane-lipid particle (reversible), no gene assigned.
- phosphatidylcholine (1-16:0, 2-18:1) [endoplasmic reticulum membrane] → phosphatidylcholine (1-16:0, 2-18:1) [mitochondrial membrane]. phosphatidylcholine (1-16:0, 2-18:1) transport, ER membrane-mitochondrial membrane, no gene assigned.
- phosphatidylcholine (1-16:0, 2-18:1) [endoplasmic reticulum membrane] → phosphatidylcholine (1-16:0, 2-18:1) [cell envelope]. phosphatidylcholine (1-16:0, 2-18:1) transport, ER membrane-cell envelope, no gene assigned.
- phosphatidylcholine (1-16:0, 2-18:1) [cell envelope] → phosphatidylcholine (1-16:0, 2-18:1) [endoplasmic reticulum membrane]. phosphatidylcholine (1-16:0, 2-18:1) transport, ER membrane-cell envelope (reversible), no gene assigned.
- 1-acylglycerophosphocholine (16:1) + palmitoleoyl-CoA(4-) → phosphatidylcholine (1-16:1, 2-16:1) + CoA in the mitochondrial membrane. lysoPC acyltransferase (1-16:1, 2-16:1), mitochondrial membrane, no gene assigned.
- phosphatidylcholine (1-16:1, 2-16:1) [mitochondrial membrane] → phosphatidylcholine (1-16:1, 2-16:1) [endoplasmic reticulum membrane]. phosphatidylcholine (1-16:1, 2-16:1) transport, ER membrane-mitochondrial membrane (reversible), no gene assigned.
- phosphatidylcholine (1-16:1, 2-16:1) [endoplasmic reticulum membrane] → phosphatidylcholine (1-16:1, 2-16:1) [lipid particle]. phosphatidylcholine (1-16:1, 2-16:1) transport, ER membrane-lipid particle, no gene assigned.
- phosphatidylcholine (1-16:1, 2-16:1) [lipid particle] → phosphatidylcholine (1-16:1, 2-16:1) [endoplasmic reticulum membrane]. phosphatidylcholine (1-16:1, 2-16:1) transport, ER membrane-lipid particle (reversible), no gene assigned.
- phosphatidylcholine (1-16:1, 2-16:1) [endoplasmic reticulum membrane] → phosphatidylcholine (1-16:1, 2-16:1) [mitochondrial membrane]. phosphatidylcholine (1-16:1, 2-16:1) transport, ER membrane-mitochondrial membrane, no gene assigned.
- phosphatidylcholine (1-16:1, 2-16:1) [endoplasmic reticulum membrane] → phosphatidylcholine (1-16:1, 2-16:1) [cell envelope]. phosphatidylcholine (1-16:1, 2-16:1) transport, ER membrane-cell envelope, no gene assigned.
- phosphatidylcholine (1-16:1, 2-16:1) [cell envelope] → phosphatidylcholine (1-16:1, 2-16:1) [endoplasmic reticulum membrane]. phosphatidylcholine (1-16:1, 2-16:1) transport, ER membrane-cell envelope (reversible), no gene assigned.
- 1-acylglycerophosphocholine (16:1) + oleoyl-CoA → phosphatidylcholine (1-16:1, 2-18:1) + CoA in the mitochondrial membrane. lysoPC acyltransferase (1-16:1, 2-18:1), mitochondrial membrane, no gene assigned.
- phosphatidylcholine (1-16:1, 2-18:1) [mitochondrial membrane] → phosphatidylcholine (1-16:1, 2-18:1) [endoplasmic reticulum membrane]. phosphatidylcholine (1-16:1, 2-18:1) transport, ER membrane-mitochondrial membrane (reversible), no gene assigned.
- phosphatidylcholine (1-16:1, 2-18:1) [endoplasmic reticulum membrane] → phosphatidylcholine (1-16:1, 2-18:1) [lipid particle]. phosphatidylcholine (1-16:1, 2-18:1) transport, ER membrane-lipid particle, no gene assigned.
- phosphatidylcholine (1-16:1, 2-18:1) [lipid particle] → phosphatidylcholine (1-16:1, 2-18:1) [endoplasmic reticulum membrane]. phosphatidylcholine (1-16:1, 2-18:1) transport, ER membrane-lipid particle (reversible), no gene assigned.
- phosphatidylcholine (1-16:1, 2-18:1) [endoplasmic reticulum membrane] → phosphatidylcholine (1-16:1, 2-18:1) [mitochondrial membrane]. phosphatidylcholine (1-16:1, 2-18:1) transport, ER membrane-mitochondrial membrane, no gene assigned.
- phosphatidylcholine (1-16:1, 2-18:1) [endoplasmic reticulum membrane] → phosphatidylcholine (1-16:1, 2-18:1) [cell envelope]. phosphatidylcholine (1-16:1, 2-18:1) transport, ER membrane-cell envelope, no gene assigned.
- phosphatidylcholine (1-16:1, 2-18:1) [cell envelope] → phosphatidylcholine (1-16:1, 2-18:1) [endoplasmic reticulum membrane]. phosphatidylcholine (1-16:1, 2-18:1) transport, ER membrane-cell envelope (reversible), no gene assigned.
- 1-acylglycerophosphocholine (18:0) + palmitoleoyl-CoA(4-) → phosphatidylcholine (1-18:0, 2-16:1) + CoA in the mitochondrial membrane. lysoPC acyltransferase (1-18:0, 2-16:1), mitochondrial membrane, no gene assigned.
- phosphatidylcholine (1-18:0, 2-16:1) [mitochondrial membrane] → phosphatidylcholine (1-18:0, 2-16:1) [endoplasmic reticulum membrane]. phosphatidylcholine (1-18:0, 2-16:1) transport, ER membrane-mitochondrial membrane (reversible), no gene assigned.
- phosphatidylcholine (1-18:0, 2-16:1) [endoplasmic reticulum membrane] → phosphatidylcholine (1-18:0, 2-16:1) [lipid particle]. phosphatidylcholine (1-18:0, 2-16:1) transport, ER membrane-lipid particle, no gene assigned.
- phosphatidylcholine (1-18:0, 2-16:1) [lipid particle] → phosphatidylcholine (1-18:0, 2-16:1) [endoplasmic reticulum membrane]. phosphatidylcholine (1-18:0, 2-16:1) transport, ER membrane-lipid particle (reversible), no gene assigned.
- phosphatidylcholine (1-18:0, 2-16:1) [endoplasmic reticulum membrane] → phosphatidylcholine (1-18:0, 2-16:1) [mitochondrial membrane]. phosphatidylcholine (1-18:0, 2-16:1) transport, ER membrane-mitochondrial membrane, no gene assigned.
- phosphatidylcholine (1-18:0, 2-16:1) [endoplasmic reticulum membrane] → phosphatidylcholine (1-18:0, 2-16:1) [cell envelope]. phosphatidylcholine (1-18:0, 2-16:1) transport, ER membrane-cell envelope, no gene assigned.
- phosphatidylcholine (1-18:0, 2-16:1) [cell envelope] → phosphatidylcholine (1-18:0, 2-16:1) [endoplasmic reticulum membrane]. phosphatidylcholine (1-18:0, 2-16:1) transport, ER membrane-cell envelope (reversible), no gene assigned.
- 1-acylglycerophosphocholine (18:0) + oleoyl-CoA → phosphatidylcholine (1-18:0, 2-18:1) + CoA in the mitochondrial membrane. lysoPC acyltransferase (1-18:0, 2-18:1), mitochondrial membrane, no gene assigned.
- phosphatidylcholine (1-18:0, 2-18:1) [mitochondrial membrane] → phosphatidylcholine (1-18:0, 2-18:1) [endoplasmic reticulum membrane]. phosphatidylcholine (1-18:0, 2-18:1) transport, ER membrane-mitochondrial membrane (reversible), no gene assigned.
- phosphatidylcholine (1-18:0, 2-18:1) [endoplasmic reticulum membrane] → phosphatidylcholine (1-18:0, 2-18:1) [lipid particle]. phosphatidylcholine (1-18:0, 2-18:1) transport, ER membrane-lipid particle, no gene assigned.
- phosphatidylcholine (1-18:0, 2-18:1) [lipid particle] → phosphatidylcholine (1-18:0, 2-18:1) [endoplasmic reticulum membrane]. phosphatidylcholine (1-18:0, 2-18:1) transport, ER membrane-lipid particle (reversible), no gene assigned.
- phosphatidylcholine (1-18:0, 2-18:1) [endoplasmic reticulum membrane] → phosphatidylcholine (1-18:0, 2-18:1) [mitochondrial membrane]. phosphatidylcholine (1-18:0, 2-18:1) transport, ER membrane-mitochondrial membrane, no gene assigned.
- phosphatidylcholine (1-18:0, 2-18:1) [endoplasmic reticulum membrane] → phosphatidylcholine (1-18:0, 2-18:1) [cell envelope]. phosphatidylcholine (1-18:0, 2-18:1) transport, ER membrane-cell envelope, no gene assigned.
- phosphatidylcholine (1-18:0, 2-18:1) [cell envelope] → phosphatidylcholine (1-18:0, 2-18:1) [endoplasmic reticulum membrane]. phosphatidylcholine (1-18:0, 2-18:1) transport, ER membrane-cell envelope (reversible), no gene assigned.
- 1-acylglycerophosphocholine (18:1) + palmitoleoyl-CoA(4-) → phosphatidylcholine (1-18:1, 2-16:1) + CoA in the mitochondrial membrane. lysoPC acyltransferase (1-18:1, 2-16:1), mitochondrial membrane, no gene assigned.
- phosphatidylcholine (1-18:1, 2-16:1) [mitochondrial membrane] → phosphatidylcholine (1-18:1, 2-16:1) [endoplasmic reticulum membrane]. phosphatidylcholine (1-18:1, 2-16:1) transport, ER membrane-mitochondrial membrane (reversible), no gene assigned.
- phosphatidylcholine (1-18:1, 2-16:1) [endoplasmic reticulum membrane] → phosphatidylcholine (1-18:1, 2-16:1) [lipid particle]. phosphatidylcholine (1-18:1, 2-16:1) transport, ER membrane-lipid particle, no gene assigned.
- phosphatidylcholine (1-18:1, 2-16:1) [lipid particle] → phosphatidylcholine (1-18:1, 2-16:1) [endoplasmic reticulum membrane]. phosphatidylcholine (1-18:1, 2-16:1) transport, ER membrane-lipid particle (reversible), no gene assigned.
- phosphatidylcholine (1-18:1, 2-16:1) [endoplasmic reticulum membrane] → phosphatidylcholine (1-18:1, 2-16:1) [mitochondrial membrane]. phosphatidylcholine (1-18:1, 2-16:1) transport, ER membrane-mitochondrial membrane, no gene assigned.
- phosphatidylcholine (1-18:1, 2-16:1) [endoplasmic reticulum membrane] → phosphatidylcholine (1-18:1, 2-16:1) [cell envelope]. phosphatidylcholine (1-18:1, 2-16:1) transport, ER membrane-cell envelope, no gene assigned.
- phosphatidylcholine (1-18:1, 2-16:1) [cell envelope] → phosphatidylcholine (1-18:1, 2-16:1) [endoplasmic reticulum membrane]. phosphatidylcholine (1-18:1, 2-16:1) transport, ER membrane-cell envelope (reversible), no gene assigned.
- 1-acylglycerophosphocholine (18:1) + oleoyl-CoA → phosphatidylcholine (1-18:1, 2-18:1) + CoA in the mitochondrial membrane. lysoPC acyltransferase (1-18:1, 2-18:1), mitochondrial membrane, no gene assigned.
- phosphatidylcholine (1-18:1, 2-18:1) [mitochondrial membrane] → phosphatidylcholine (1-18:1, 2-18:1) [endoplasmic reticulum membrane]. phosphatidylcholine (1-18:1, 2-18:1) transport, ER membrane-mitochondrial membrane (reversible), no gene assigned.
- phosphatidylcholine (1-18:1, 2-18:1) [endoplasmic reticulum membrane] → phosphatidylcholine (1-18:1, 2-18:1) [lipid particle]. phosphatidylcholine (1-18:1, 2-18:1) transport, ER membrane-lipid particle, no gene assigned.
- phosphatidylcholine (1-18:1, 2-18:1) [lipid particle] → phosphatidylcholine (1-18:1, 2-18:1) [endoplasmic reticulum membrane]. phosphatidylcholine (1-18:1, 2-18:1) transport, ER membrane-lipid particle (reversible), no gene assigned.
- phosphatidylcholine (1-18:1, 2-18:1) [endoplasmic reticulum membrane] → phosphatidylcholine (1-18:1, 2-18:1) [mitochondrial membrane]. phosphatidylcholine (1-18:1, 2-18:1) transport, ER membrane-mitochondrial membrane, no gene assigned.
- phosphatidylcholine (1-18:1, 2-18:1) [endoplasmic reticulum membrane] → phosphatidylcholine (1-18:1, 2-18:1) [cell envelope]. phosphatidylcholine (1-18:1, 2-18:1) transport, ER membrane-cell envelope, no gene assigned.
- phosphatidylcholine (1-18:1, 2-18:1) [cell envelope] → phosphatidylcholine (1-18:1, 2-18:1) [endoplasmic reticulum membrane]. phosphatidylcholine (1-18:1, 2-18:1) transport, ER membrane-cell envelope (reversible), no gene assigned.
- malonyl-CoA [cytoplasm] → malonyl-CoA [endoplasmic reticulum membrane]. malonyl-CoA transport, cytoplasm-ER membrane, no gene assigned.
- malonyl-CoA [endoplasmic reticulum membrane] → malonyl-CoA [cytoplasm]. malonyl-CoA transport, cytoplasm-ER membrane (reversible), no gene assigned.
- lauroyl-CoA [cytoplasm] → lauroyl-CoA [endoplasmic reticulum membrane]. lauroyl-CoA transport, cytoplasm-ER membrane, no gene assigned.
- lauroyl-CoA [endoplasmic reticulum membrane] → lauroyl-CoA [cytoplasm]. lauroyl-CoA transport, cytoplasm-ER membrane (reversible), no gene assigned.
- lauroyl-CoA [cytoplasm] → lauroyl-CoA [lipid particle]. lauroyl-CoA transport, cytoplasm-lipid particle, no gene assigned.
- lauroyl-CoA [lipid particle] → lauroyl-CoA [cytoplasm]. lauroyl-CoA transport, cytoplasm-lipid particle (reversible), no gene assigned.
- myristoyl-CoA [cytoplasm] → myristoyl-CoA [endoplasmic reticulum membrane]. myristoyl-CoA transport, cytoplasm-ER membrane, no gene assigned.
- myristoyl-CoA [endoplasmic reticulum membrane] → myristoyl-CoA [cytoplasm]. myristoyl-CoA transport, cytoplasm-ER membrane (reversible), no gene assigned.
- myristoyl-CoA [cytoplasm] → myristoyl-CoA [lipid particle]. myristoyl-CoA transport, cytoplasm-lipid particle, no gene assigned.
- myristoyl-CoA [lipid particle] → myristoyl-CoA [cytoplasm]. myristoyl-CoA transport, cytoplasm-lipid particle (reversible), no gene assigned.
- palmitoleoyl-CoA(4-) [cytoplasm] → palmitoleoyl-CoA(4-) [endoplasmic reticulum membrane]. palmitoleoyl-CoA transport, cytoplasm-ER membrane, no gene assigned.
- palmitoleoyl-CoA(4-) [endoplasmic reticulum membrane] → palmitoleoyl-CoA(4-) [cytoplasm]. palmitoleoyl-CoA transport, cytoplasm-ER membrane (reversible), no gene assigned.
- palmitoleoyl-CoA(4-) [cytoplasm] → palmitoleoyl-CoA(4-) [lipid particle]. palmitoleoyl-CoA transport, cytoplasm-lipid particle, no gene assigned.
- palmitoleoyl-CoA(4-) [lipid particle] → palmitoleoyl-CoA(4-) [cytoplasm]. palmitoleoyl-CoA transport, cytoplasm-lipid particle (reversible), no gene assigned.
- palmitoleoyl-CoA(4-) [cytoplasm] → palmitoleoyl-CoA(4-) [mitochondrial membrane]. palmitoleoyl-CoA transport, cytoplasm-mitochondrial membrane, no gene assigned.
- palmitoleoyl-CoA(4-) [mitochondrial membrane] → palmitoleoyl-CoA(4-) [cytoplasm]. palmitoleoyl-CoA transport, cytoplasm-mitochondrial membrane (reversible), no gene assigned.
- stearoyl-CoA [cytoplasm] → stearoyl-CoA [endoplasmic reticulum membrane]. stearoyl-CoA transport, cytoplasm-ER membrane, no gene assigned.
- stearoyl-CoA [endoplasmic reticulum membrane] → stearoyl-CoA [cytoplasm]. stearoyl-CoA transport, cytoplasm-ER membrane (reversible), no gene assigned.
- stearoyl-CoA [cytoplasm] → stearoyl-CoA [lipid particle]. stearoyl-CoA transport, cytoplasm-lipid particle, no gene assigned.
- stearoyl-CoA [lipid particle] → stearoyl-CoA [cytoplasm]. stearoyl-CoA transport, cytoplasm-lipid particle (reversible), no gene assigned.
- oleoyl-CoA [cytoplasm] → oleoyl-CoA [endoplasmic reticulum membrane]. oleoyl-CoA transport, cytoplasm-ER membrane, no gene assigned.
- oleoyl-CoA [endoplasmic reticulum membrane] → oleoyl-CoA [cytoplasm]. oleoyl-CoA transport, cytoplasm-ER membrane (reversible), no gene assigned.
- oleoyl-CoA [cytoplasm] → oleoyl-CoA [lipid particle]. oleoyl-CoA transport, cytoplasm-lipid particle, no gene assigned.
- oleoyl-CoA [lipid particle] → oleoyl-CoA [cytoplasm]. oleoyl-CoA transport, cytoplasm-lipid particle (reversible), no gene assigned.
- oleoyl-CoA [cytoplasm] → oleoyl-CoA [mitochondrial membrane]. oleoyl-CoA transport, cytoplasm-mitochondrial membrane, no gene assigned.
- oleoyl-CoA [mitochondrial membrane] → oleoyl-CoA [cytoplasm]. oleoyl-CoA transport, cytoplasm-mitochondrial membrane (reversible), no gene assigned.
- icosanoyl-CoA [cytoplasm] → icosanoyl-CoA [endoplasmic reticulum membrane]. icosanoyl-CoA transport, cytoplasm-ER membrane, no gene assigned.
- icosanoyl-CoA [endoplasmic reticulum membrane] → icosanoyl-CoA [cytoplasm]. icosanoyl-CoA transport, cytoplasm-ER membrane (reversible), no gene assigned.